Organism: Dendroctonus ponderosae. Proteins placed by automatic annotation (unreviewed entries).

Other members. Genes: J3JWC7

Pathway: methylglyoxal degradation (secondary metabolite metabolism) in Dendroctonus ponderosae.
